Regulon: Vang0254s00240 targets
Species: Vigna angularis
Database: PlantRegMap
Method: promoter scan with the factor's binding motif, no further support

Genes with the motif in their promoter (804):
Vang09g03230, Vang07g03050, Vang01g04200, Vang07g00360, Vang01g09600, Vang10g03290, Vang0176s00180, Vang1155s00010, Vang02g06300, Vang0110s00380, Vang01g14020, Vang06g04100, Vang11g11600, Vang03g01720, Vang0057ss02010, Vang03g14650, Vang0336s00160, Vang0058ss00220, Vang0005s00640, Vang04g06970, Vang0070s00510, Vang0005s01100, Vang02g00660, Vang0200s00280, Vang0058ss00840,
Vang0361s00160, Vang06g17550, Vang11g17410, Vang10g07120, Vang03g13530, Vang0005s00060, Vang0022ss04510, Vang0586s00020, Vang0070s00380, Vang02g07970, Vang04g13370, Vang0021ss01070, Vang10g05440, Vang0032ss02100, Vang06g13720, Vang0004ss00580, Vang11g05990, Vang06g19700, Vang01g17780, Vang0715s00010, Vang11g16610, Vang08g02500, Vang2724s00010, Vang04g14800, Vang0045ss00510,
Vang01g15440, Vang11g03610, Vang11g00190, Vang09g00980, Vang04g08190, Vang11g03840, Vang10g00610, Vang0477s00010, Vang11g02240, Vang03g13880, Vang06g05660, Vang0051s00280, Vang0029ss00240, Vang0063ss00330, Vang0041ss00180, Vang0039ss01090, Vang04g03980, Vang0767s00020, Vang11g10390, Vang06g24720, Vang11g11290, Vang01g07690, Vang02g02410, Vang03g10220, Vang0370s00150,
Vang0022ss03950, Vang07g07440, Vang04g10180, Vang0041s00410, Vang04g08230, Vang0002ss02030, Vang0022ss02050, Vang0033ss01520, Vang03g16310, Vang01g02280, Vang01g15260, Vang0654s00040, Vang0041s00430, Vang0005s00770, Vang0351s00170, Vang11g06800, Vang08g04570, Vang11g03030, Vang08g00800, Vang04g16990, Vang0705s00070, Vang03g09280, Vang0053ss00090, Vang04g09270, Vang0731s00040,
Vang0022ss01400, Vang09g04250, Vang0250s00090, Vang0057s00610, Vang0010ss00780, Vang03g15470, Vang01g06710, Vang06g22660, Vang1905s00010, Vang01g13810, Vang0071ss00240, Vang01g16430, Vang0767s00010, Vang03g15540, Vang07g00310, Vang0071ss00790, Vang03g17630, Vang0039ss00840, Vang0017s01140, Vang02g11710, Vang08g02460, Vang10g04060, Vang0022ss03050, Vang03g09300, Vang10g06360,
Vang08g02020, Vang06g22100, Vang03g10950, Vang0535s00030, Vang0002ss01470, Vang0045ss00730, Vang05g03750, Vang0021ss01660, Vang06g17290, Vang05g05050, Vang0970s00020, Vang11g09010, Vang0216s00290, Vang04g10830, Vang0726s00030, Vang03g09870, Vang0022ss01870, Vang07g00140, Vang0229s00170, Vang05g05170, Vang08g06610, Vang02g03620, Vang0308s00180, Vang10g07160, Vang06g20450,
Vang04g16030, Vang02g02860, Vang05g03850, Vang0461s00050, Vang0063ss01000, Vang0893s00010, Vang0026ss00360, Vang0262s00110, Vang06g01960, Vang10g01170, Vang03g10370, Vang08g06440, Vang0022ss01540, Vang0346s00170, Vang02g08440, Vang0076s00040, Vang04g05290, Vang0236s00080, Vang0206s00310, Vang06g09910, Vang06g04370, Vang09g03770, Vang0062ss00290, Vang02g04570, Vang04g03620,
Vang0963s00040, Vang0027ss00150, Vang0189s00180, Vang0684s00050, Vang1155s00020, Vang09g01420, Vang03g03680, Vang11g02660, Vang02g00250, Vang03g16250, Vang0134s00060, Vang03g07000, Vang06g16740, Vang01g10360, Vang10g04460, Vang06g14910, Vang06g14360, Vang06g12800, Vang06g12100, Vang0273s00200, Vang0449s00060, Vang0002ss00890, Vang03g13960, Vang11g03310, Vang0039ss01690,
Vang0017s00130, Vang0236s00410, Vang03g16660, Vang06g07730, Vang0112s00040, Vang09g02480, Vang07g07780, Vang01g10150, Vang10g04340, Vang0032ss01160, Vang10g06870, Vang11g02250, Vang04g16480, Vang07g00180, Vang0038s00100, Vang0021ss01920, Vang0010ss02920, Vang0039ss00540, Vang0121s00580, Vang06g09890, Vang07g05760, Vang03g04960, Vang06g20370, Vang10g01630, Vang07g01260,
Vang0200s00260, Vang0022ss02010, Vang02g05130, Vang06g20040, Vang06g01350, Vang03g07050, Vang11g05090, Vang06g15950, Vang0236s00350, Vang06g11960, Vang03g12680, Vang03g02440, Vang01g08650, Vang08g04400, Vang0045ss01140, Vang0767s00040, Vang03g08070, Vang0326s00060, Vang03g07100, Vang11g03110, Vang04g08020, Vang04g14980, Vang11g14720, Vang03g09780, Vang0191s00270,
Vang0057ss01300, Vang06g24360, Vang0134s00100, Vang0022ss03560, Vang03g16990, Vang04g02650, Vang0057ss01390, Vang0002ss01280, Vang0029ss00290, Vang08g06520, Vang04g05080, Vang04g10790, Vang0357s00020, Vang03g14530, Vang06g22880, Vang06g14510, Vang0148s00250, Vang0575s00040, Vang06g05170, Vang0256s00240, Vang0333s00140, Vang01g03060, Vang0062ss00670, Vang04g08960, Vang09g05350,
Vang0021ss01360, Vang0162s00160, Vang0654s00010, Vang0148s00270, Vang04g00800, Vang03g12160, Vang07g03840, Vang0005s01240, Vang06g17430, Vang0162s00100, Vang04g06560, Vang0022ss03230, Vang07g03690, Vang01g06120, Vang09g02160, Vang0103s00350, Vang0276s00150, Vang05g00890, Vang04g12280, Vang0017s00520, Vang02g01440, Vang08g05060, Vang04g11250, Vang0742s00020, Vang06g11610,
Vang0197s00140, Vang04g10010, Vang04g01140, Vang0011ss00010, Vang11g18690, Vang03g08490, Vang06g09100, Vang0022ss02910, Vang03g07320, Vang11g03100, Vang01g07450, Vang0110s00410, Vang06g10610, Vang05g02780, Vang04g13100, Vang01g09270, Vang0790s00020, Vang01g03460, Vang06g18270, Vang0364s00040, Vang03g13200, Vang10g06340, Vang0084s00260, Vang0206s00060, Vang11g08960,
Vang0039ss00100, Vang04g13330, Vang04g16900, Vang10g06730, Vang10g06430, Vang0076s00030, Vang09g07130, Vang06g02850, Vang0236s00180, Vang0374s00150, Vang0758s00010, Vang0411s00100, Vang0790s00030, Vang09g09180, Vang08g03240, Vang05g01400, Vang0045ss00790, Vang0057s00690, Vang0322s00060, Vang0372s00100, Vang03g16850, Vang01g12410, Vang0568s00040, Vang08g04080, Vang09g01360,
Vang06g14630, Vang0533s00060, Vang02g00290, Vang11g06010, Vang0062ss00260, Vang0189s00130, Vang02g14720, Vang0571s00060, Vang04g17910, Vang11g03400, Vang03g05390, Vang0045ss01360, Vang0010ss02900, Vang11g03010, Vang04g05150, Vang09g02970, Vang01g04980, Vang0032ss01560, Vang05g09530, Vang08g00660, Vang0022ss03940, Vang08g00020, Vang07g01600, Vang11g00360, Vang01g15900,
Vang01g02260, Vang0021ss01270, Vang0069ss01020, Vang09g02040, Vang0159s00140, Vang06g10260, Vang04g05950, Vang0039ss00440, Vang0022ss02720, Vang0033ss00940, Vang11g11510, Vang01g10620, Vang07g00980, Vang0531s00100, Vang0236s00200, Vang0393s00110, Vang0005s00780, Vang06g22690, Vang04g08850, Vang0017s00410, Vang0857s00100, Vang11g15500, Vang0987s00050, Vang0021ss00760, Vang02g05020,
Vang03g01320, Vang06g25180, Vang04g07860, Vang04g04390, Vang06g23340, Vang01g15470, Vang2268s00010, Vang0439s00090, Vang06g10850, Vang04g16290, Vang05g02760, Vang0010ss02800, Vang04g08710, Vang03g07740, Vang07g02100, Vang01g08060, Vang07g02810, Vang06g19210, Vang0340s00030, Vang01g16580, Vang0090s00430, Vang11g12720, Vang04g08570, Vang08g05190, Vang05g01570,
Vang0057ss01010, Vang06g14680, Vang2651s00010, Vang0162s00050, Vang07g00950, Vang04g14710, Vang06g14980, Vang0968s00020, Vang05g09570, Vang04g17370, Vang0057ss00210, Vang01g10720, Vang01g14810, Vang11g15740, Vang0045ss01640, Vang05g03760, Vang07g02070, Vang09g05210, Vang0057s00220, Vang01g07110, Vang01g03850, Vang01g16850, Vang04g13070, Vang0857s00050, Vang05g10630,
Vang01g12670, Vang0017s00650, Vang0345s00010, Vang01g15840, Vang04g14040, Vang06g19220, Vang0029ss00320, Vang11g15450, Vang11g06500, Vang11g08380, Vang0057ss01040, Vang0250s00270, Vang0103s00100, Vang0973s00020, Vang06g14010, Vang06g24840, Vang03g12830, Vang10g01040, Vang0472s00090, Vang04g14420, Vang0045ss01260, Vang06g01790, Vang0002ss01220, Vang05g02220, Vang0063ss00520,
Vang0380s00170, Vang05g03040, Vang03g04110, Vang03g13300, Vang0654s00090, Vang0164s00160, Vang0312s00090, Vang04g08270, Vang0010ss01320, Vang03g13320, Vang08g02860, Vang03g16200, Vang0477s00080, Vang06g20130, Vang01g07300, Vang07g01080, Vang01g07670, Vang09g06260, Vang02g09040, Vang11g14310, Vang0155s00140, Vang11g03930, Vang04g09360, Vang0216s00190, Vang0032ss02450,
Vang0309s00190, Vang0087s00480, Vang11g08100, Vang08g02270, Vang02g04240, Vang03g16490, Vang02g01890, Vang0259s00110, Vang11g13140, Vang0351s00070, Vang0173s00080, Vang04g10130, Vang04g09550, Vang06g17000, Vang02g09250, Vang0784s00040, Vang06g11290, Vang0577s00030, Vang0892s00010, Vang04g06600, Vang04g08420, Vang03g11140, Vang01g01100, Vang03g09400, Vang11g16230,
Vang0623s00150, Vang06g13950, Vang0996s00010, Vang06g01940, Vang07g08230, Vang0033ss00210, Vang0053ss00050, Vang01g19220, Vang03g09820, Vang03g00510, Vang03g15570, Vang04g17160, Vang05g08950, Vang0190s00060, Vang06g24870, Vang03g15460, Vang08g00540, Vang06g01840, Vang06g13080, Vang0454s00070, Vang08g05000, Vang04g05180, Vang0156s00310, Vang01g09930, Vang04g05720,
Vang11g15660, Vang0004ss00920, Vang0295s00230, Vang04g08240, Vang04g01060, Vang03g15770, Vang02g00840, Vang04g03250, Vang07g05820, Vang03g08830, Vang01g06550, Vang06g20820, Vang0021ss02850, Vang10g01230, Vang06g10820, Vang0032ss01210, Vang09g00560, Vang04g04700, Vang0727s00040, Vang02g08350, Vang05g03900, Vang06g19780, Vang0654s00120, Vang02g00690, Vang0407s00040,
Vang08g01000, Vang0022ss03450, Vang0363s00170, Vang02g15650, Vang09g00380, Vang0002ss01480, Vang0278s00150, Vang0510s00040, Vang01g14630, Vang04g00130, Vang11g00740, Vang05g10390, Vang0319s00150, Vang04g16510, Vang0053ss00180, Vang0173s00150, Vang09g06840, Vang03g16210, Vang08g01240, Vang09g01470, Vang03g09830, Vang0057ss01420, Vang0045ss01090, Vang11g18050, Vang05g10290,
Vang11g05040, Vang0313s00170, Vang0159s00550, Vang0652s00050, Vang03g00630, Vang0497s00030, Vang10g00240, Vang0033ss00710, Vang06g19370, Vang08g01220, Vang11g12510, Vang08g03000, Vang0286s00070, Vang01g17620, Vang01g11170, Vang08g01330, Vang0027ss00280, Vang0021ss00950, Vang0318s00130, Vang08g03360, Vang0346s00030, Vang05g04180, Vang0010ss02280, Vang0155s00130, Vang0032ss00040,
Vang02g04820, Vang02g15700, Vang0029ss00430, Vang02g09390, Vang0217s00320, Vang05g04080, Vang01g12600, Vang0033ss00160, Vang0033ss00080, Vang04g06760, Vang0711s00030, Vang02g02630, Vang0254s00240, Vang01g06510, Vang04g01280, Vang06g08680, Vang3113s00010, Vang04g16860, Vang0082s00410, Vang04g13140, Vang09g05360, Vang0013ss00900, Vang01g10370, Vang07g03440, Vang0076s00600,
Vang11g02830, Vang0071ss00150, Vang03g09010, Vang0010ss03250, Vang0335s00110, Vang08g02350, Vang03g05610, Vang01g05080, Vang0026ss00560, Vang01g17500, Vang0312s00070, Vang0004ss00980, Vang05g00360, Vang0027ss00590, Vang04g12530, Vang0069ss01900, Vang0022ss00350, Vang02g09600, Vang06g08910, Vang07g08390, Vang0286s00020, Vang03g06930, Vang0029ss00580, Vang11g17090, Vang07g03810,
Vang05g08140, Vang11g04640, Vang11g01690, Vang0069ss00750, Vang11g02500, Vang0674s00020, Vang06g08890, Vang11g03390, Vang0039ss01110, Vang1586s00010, Vang10g06910, Vang07g03200, Vang04g12270, Vang01g11540, Vang11g15960, Vang06g12110, Vang0706s00060, Vang0032ss00520, Vang0987s00040, Vang04g08610, Vang0002ss00920, Vang11g17550, Vang03g01900, Vang0549s00050, Vang0733s00030,
Vang0156s00350, Vang0057ss02230, Vang03g00520, Vang10g00060, Vang04g02730, Vang10g04070, Vang0304s00070, Vang0263s00070, Vang0393s00120, Vang07g02210, Vang06g14690, Vang0221s00190, Vang07g06250, Vang0300s00080, Vang01g09420, Vang04g09780, Vang0109s00590, Vang04g14970, Vang04g00570, Vang01g00960, Vang0145s00180, Vang0361s00100, Vang0471s00050, Vang0057ss01500, Vang0082s00100,
Vang01g07540, Vang0027ss00420, Vang0010ss01220, Vang01g05020, Vang0184s00430, Vang06g00910, Vang06g17270, Vang0134s00390, Vang06g19630, Vang07g04120, Vang03g11390, Vang02g09850, Vang07g05670, Vang0203s00100, Vang06g01460, Vang0229s00140, Vang11g16960, Vang0143s00190, Vang0065s00540, Vang0002ss00510, Vang06g08840, Vang0520s00010, Vang11g09640, Vang08g03830, Vang0045ss00940,
Vang01g06770, Vang05g10660, Vang0057ss01120, Vang0216s00400, Vang0387s00360, Vang0082s00460, Vang01g11820, Vang11g07180, Vang0022ss04470, Vang0182s00590, Vang11g16480, Vang0063ss00390, Vang10g02260, Vang01g08500, Vang0076s00250, Vang0172s00440, Vang04g00860, Vang0045ss01740, Vang0013ss00830, Vang11g03340, Vang0256s00100, Vang01g08560, Vang0013ss00920, Vang0033ss00100, Vang07g00680,
Vang11g17270, Vang03g10010, Vang03g13770, Vang07g01370, Vang02g14620, Vang06g13150, Vang07g02010, Vang02g07310, Vang10g01100, Vang0039ss00670, Vang01g01840, Vang06g18260, Vang04g11360, Vang04g10500, Vang04g15590, Vang03g05230, Vang04g10110, Vang04g04770, Vang01g15250, Vang06g04580, Vang01g00780, Vang01g08050, Vang0404s00110, Vang0013ss00590, Vang07g00320,
Vang0057ss01680, Vang02g02420, Vang07g05570, Vang0789s00080
